A KEGG organism pathway
Organism: Cylindrospermum stagnale (Prokaryotes > Bacteria > Cyanobacteriota > Cylindrospermum)
The steps and any description are KEGG's general ones. This genome's genes are matched to them by orthology.

Genes
  Cylst_2270: hypothetical protein [K11003]
  Cylst_4809: multidrug resistance efflux pump [K11003]
  Cylst_5347: multidrug resistance efflux pump [K11003]
  Cylst_0776: ABC-type bacteriocin/lantibiotic exporter with N-terminal double-glycine peptidase domain [K11004]
  Cylst_2269: ABC-type bacteriocin/lantibiotic exporter with N-terminal double-glycine peptidase domain [K11004]
  Cylst_4807: type I secretion system ABC transporter, HlyB family [K11004]
  Cylst_5348: bacteriocin-processing peptidase [K11004]
  Cylst_5354: bacteriocin-processing peptidase [K11004]
  Cylst_4858: protein-export membrane protein, SecD/SecF family [K03072]
  Cylst_4859: protein translocase subunit secF [K03074]
  Cylst_5159: preprotein translocase, SecE subunit [K03073]
  Cylst_3011: protein translocase, SecG subunit [K03075]
  Cylst_3031: protein translocase subunit secY/sec61 alpha [K03076]
  Cylst_3716: membrane protein insertase, YidC/Oxa1 family, C-terminal domain protein [K03217]
  Cylst_0152: protein translocase subunit secA [K03070; EC 7.4.2.8]
  Cylst_5670: signal recognition particle-docking protein FtsY [K03110]
  Cylst_5320: signal recognition particle subunit FFH/SRP54 (srp54) [K03106; EC 3.6.5.4]
  Cylst_3872: twin arginine-targeting protein translocase, TatA/E family [K03116]
  Cylst_5119: twin arginine-targeting protein translocase, TatA/E family [K03116]
  Cylst_5911: twin arginine targeting protein translocase subunit TatC [K03118]

Name of this pathway: Bacterial secretion system - Cylindrospermum stagnale
KEGG pathway csg03070
Class: Environmental Information Processing > Membrane transport
